One subsystem of EMBL GEMs Pelagibacterium luteolum CGMCC 1 10267, a genome-scale metabolic model of Pelagibacterium luteolum CGMCC 1 10267: 3 reactions and 4 genes.
The model file names no subsystems; reactions are grouped by the subsystem or pathway that their identifiers have in BiGG, VMH, KEGG or MetaCyc, so a group may be only a fragment of its pathway.

- Flavin adenine dinucleotide oxidized + Glycerol 3-phosphate -> Dihydroxyacetone phosphate + Flavin adenine dinucleotide reduced in the cytosol. Glycerol-3-phosphate dehydrogenase (FAD) (EC 1.1.99.5), encoded by WP_090596792.1.
- Myo-Inositol + Nicotinamide adenine dinucleotide -> H+ + Nicotinamide adenine dinucleotide - reduced + 2-Inosose in the cytosol. Inositol 2-dehydrogenase (EC 1.1.1.18), encoded by WP_090592237.1 or WP_090592270.1.
- ATP + Phosphate + Pyruvate -> AMP + H+ + Phosphoenolpyruvate + Diphosphate in the cytosol. Pyruvate,phosphate dikinase. (EC 2.7.9.1), encoded by WP_090593276.1.

Subsystem: Central Metabolism